DNAAF2
Organism: Homo sapiens

Predicted complexes listed under this subunit:
- DPP6, DNAAF2 [hu.MAP]
- UBE3D, DNAAF2 [hu.MAP2]
- LSAMP, DNAAF2 [hu.MAP3]